A KEGG organism pathway
Organism: Coregonus clupeaformis (lake whitefish) (Eukaryotes > Animals > Fishes > other Teleostei)
Projected from a reference pathway through KEGG orthologs, so not all of it need apply to this organism.

## Reactions
  2-Oxo-3-hydroxy-4-phosphobutanoate <=> O-Phospho-4-hydroxy-L-threonine. O-Phospho-4-hydroxy-L-threonine + 2-Oxoglutarate <=> 2-Oxo-3-hydroxy-4-phosphobutanoate + L-Glutamate (R05085, EC 2.6.1.52). Catalysed by phosphoserine aminotransferase: psat1 (121530745).
  Pyridoxine phosphate => Pyridoxal phosphate. Pyridoxine phosphate + Oxygen <=> Hydrogen peroxide + Pyridoxal phosphate (R00278, EC 1.4.3.5). Catalysed by pyridoxamine 5'-phosphate oxidase: pnpo (121546354), 121547279.
  Pyridoxal phosphate => Pyridoxal. Pyridoxal phosphate + H2O <=> Pyridoxal + Orthophosphate (R00173, EC 3.1.3.74). Catalysed by pyridoxal phosphatase: 121573478; pyridoxal phosphate phosphatase PHOSPHO2: phospho2 (121538651).
  Pyridoxal => 4-Pyridoxate. Pyridoxal + Oxygen + H2O <=> 4-Pyridoxate + Hydrogen peroxide (R01709, EC 1.2.3.1). Catalysed by aldehyde oxidase: aox5 (121556372), aox6 (121556373).
  Pyridoxine <=> Pyridoxal. Pyridoxine + Oxygen <=> Pyridoxal + Hydrogen peroxide (R01711, EC 1.4.3.5). Catalysed by pyridoxamine 5'-phosphate oxidase: pnpo, 121547279.
  Pyridoxine phosphate => Pyridoxine. Pyridoxine + Orthophosphate <=> Pyridoxine phosphate + H2O (R01911, EC 3.1.3.74). Catalysed by pyridoxal phosphatase: 121573478; pyridoxal phosphate phosphatase PHOSPHO2: phospho2.
  Pyridoxamine phosphate => Pyridoxal phosphate. Pyridoxamine phosphate + H2O + Oxygen <=> Pyridoxal phosphate + Ammonia + Hydrogen peroxide (R00277, EC 1.4.3.5). Catalysed by pyridoxamine 5'-phosphate oxidase: pnpo, 121547279.
  Pyridoxamine <=> Pyridoxal. Pyridoxamine + H2O + Oxygen <=> Pyridoxal + Ammonia + Hydrogen peroxide (R01710, EC 1.4.3.5). Catalysed by pyridoxamine 5'-phosphate oxidase: pnpo, 121547279.
  Pyridoxamine phosphate => Pyridoxamine. Pyridoxamine + Orthophosphate <=> Pyridoxamine phosphate + H2O (R02494, EC 3.1.3.74). Catalysed by pyridoxal phosphatase: 121573478; pyridoxal phosphate phosphatase PHOSPHO2: phospho2.

The pathway described above: Vitamin B6 metabolism - Coregonus clupeaformis (lake whitefish)
KEGG pathway cclu00750
Class: Metabolism > Metabolism of cofactors and vitamins
